AMP biosynthesis via salvage pathway in Elizabethkingia bruuniana

Class: Purine metabolism. Proteins placed by automatic annotation (unreviewed entries).

Sub-pathway: AMP from ADP
Step 1 of 1: adenylate kinase (EC 2.7.4.3). Genes: adk (I6H88_00035, A0A7T7UZD0)
  AMP + ATP = 2 ADP [RHEA:12973]

Sub-pathway: AMP from adenine
Step 1 of 1: adenine phosphoribosyltransferase (EC 2.4.2.7). Genes: apt (I6H88_04555, A0A7T7ZYV9)
  AMP + diphosphate = 5-phospho-alpha-D-ribose 1-diphosphate + adenine [RHEA:16609]
